Glycerophospholipid metabolism in Henningerozyma blattae (part 7 of 8)
Subsystem of ecModel_batch_curated (Yeast-Species-GEMs, ec_Tetrapisispora_blattae_GEM), a genome-scale metabolic model of Henningerozyma blattae. It holds 962 reactions and 43 genes.

reaction | equation | compartment | EC | gene rule | PMID
r_2690_REV: MLCL (2-18:1, 3-18:0, 4-16:1):PC (1-18:0, 2-18:1) acyltransferase, mitochondrial membrane (reversible) | 1-acylglycerophosphocholine (18:0) + cardiolipin (1-18:1, 2-18:1, 3-18:0, 4-16:1) -> monolysocardiolipin (2-18:1, 3-18:0, 4-16:1) + phosphatidylcholine (1-18:0, 2-18:1) | mitochondrial membrane | 2.3.1.23 | I2H1E2_TETBL or I2H1S6_TETBL | -
r_2714: MLCL (2-18:1, 3-16:1, 4-18:1):PC (1-18:0, 2-18:1) acyltransferase, mitochondrial membrane | monolysocardiolipin (2-18:1, 3-16:1, 4-18:1) + phosphatidylcholine (1-18:0, 2-18:1) -> 1-acylglycerophosphocholine (18:0) + cardiolipin (1-18:1, 2-18:1, 3-16:1, 4-18:1) | mitochondrial membrane | 2.3.1.23 | I2H1E2_TETBL or I2H1S6_TETBL | -
r_2698_REV: MLCL (2-18:1, 3-18:1, 4-16:1):PC (1-18:0, 2-18:1) acyltransferase, mitochondrial membrane (reversible) | 1-acylglycerophosphocholine (18:0) + cardiolipin (1-18:1, 2-18:1, 3-18:1, 4-16:1) -> monolysocardiolipin (2-18:1, 3-18:1, 4-16:1) + phosphatidylcholine (1-18:0, 2-18:1) | mitochondrial membrane | 2.3.1.23 | I2H1E2_TETBL or I2H1S6_TETBL | -
r_2722: MLCL (1-16:0, 2-16:1, 4-16:1):PC (1-18:0, 2-18:1) acyltransferase, mitochondrial membrane | monolysocardiolipin (1-16:0, 2-16:1, 4-16:1) + phosphatidylcholine (1-18:0, 2-18:1) -> cardiolipin (1-16:0, 2-16:1, 3-18:1, 4-16:1) + 1-acylglycerophosphocholine (18:0) | mitochondrial membrane | 2.3.1.23 | I2H1E2_TETBL or I2H1S6_TETBL | -
r_2587: CL (1-16:0, 2-16:1, 3-18:1, 4-16:1) phospholipase (1-position), mitochondrial membrane | H2O + cardiolipin (1-16:0, 2-16:1, 3-18:1, 4-16:1) -> H+ + palmitate + monolysocardiolipin (2-16:1, 3-18:1, 4-16:1) | mitochondrial membrane | 3.5.1.- | I2H681_TETBL | -
r_2720_REV: MLCL (1-16:0, 2-16:1, 4-16:1):PC (1-16:0, 2-18:1) acyltransferase, mitochondrial membrane (reversible) | cardiolipin (1-16:0, 2-16:1, 3-18:1, 4-16:1) + 1-acylglycerophosphocholine (16:0) -> monolysocardiolipin (1-16:0, 2-16:1, 4-16:1) + phosphatidylcholine (1-16:0, 2-18:1) | mitochondrial membrane | 2.3.1.23 | I2H1E2_TETBL or I2H1S6_TETBL | -
r_2716: MLCL (1-16:0, 2-16:1, 4-16:1):PC (1-16:0, 2-16:1) acyltransferase, mitochondrial membrane | monolysocardiolipin (1-16:0, 2-16:1, 4-16:1) + phosphatidylcholine (1-16:0, 2-16:1) -> cardiolipin (1-16:0, 2-16:1, 3-16:1, 4-16:1) + 1-acylglycerophosphocholine (16:0) | mitochondrial membrane | 2.3.1.23 | I2H1E2_TETBL or I2H1S6_TETBL | -
r_2585: CL (1-16:0, 2-16:1, 3-16:1, 4-16:1) phospholipase (1-position), mitochondrial membrane | H2O + cardiolipin (1-16:0, 2-16:1, 3-16:1, 4-16:1) -> H+ + palmitate + monolysocardiolipin (2-16:1, 3-16:1, 4-16:1) | mitochondrial membrane | 3.5.1.- | I2H681_TETBL | -
r_2716_REV: MLCL (1-16:0, 2-16:1, 4-16:1):PC (1-16:0, 2-16:1) acyltransferase, mitochondrial membrane (reversible) | cardiolipin (1-16:0, 2-16:1, 3-16:1, 4-16:1) + 1-acylglycerophosphocholine (16:0) -> monolysocardiolipin (1-16:0, 2-16:1, 4-16:1) + phosphatidylcholine (1-16:0, 2-16:1) | mitochondrial membrane | 2.3.1.23 | I2H1E2_TETBL or I2H1S6_TETBL | -
r_2717: MLCL (1-16:0, 2-16:1, 4-16:1):PC (1-16:1, 2-16:1) acyltransferase, mitochondrial membrane | monolysocardiolipin (1-16:0, 2-16:1, 4-16:1) + phosphatidylcholine (1-16:1, 2-16:1) -> cardiolipin (1-16:0, 2-16:1, 3-16:1, 4-16:1) + 1-acylglycerophosphocholine (16:1) | mitochondrial membrane | 2.3.1.23 | I2H1E2_TETBL or I2H1S6_TETBL | -
r_2717_REV: MLCL (1-16:0, 2-16:1, 4-16:1):PC (1-16:1, 2-16:1) acyltransferase, mitochondrial membrane (reversible) | cardiolipin (1-16:0, 2-16:1, 3-16:1, 4-16:1) + 1-acylglycerophosphocholine (16:1) -> monolysocardiolipin (1-16:0, 2-16:1, 4-16:1) + phosphatidylcholine (1-16:1, 2-16:1) | mitochondrial membrane | 2.3.1.23 | I2H1E2_TETBL or I2H1S6_TETBL | -
r_2718: MLCL (1-16:0, 2-16:1, 4-16:1):PC (1-18:0, 2-16:1) acyltransferase, mitochondrial membrane | monolysocardiolipin (1-16:0, 2-16:1, 4-16:1) + phosphatidylcholine (1-18:0, 2-16:1) -> cardiolipin (1-16:0, 2-16:1, 3-16:1, 4-16:1) + 1-acylglycerophosphocholine (18:0) | mitochondrial membrane | 2.3.1.23 | I2H1E2_TETBL or I2H1S6_TETBL | -
r_2718_REV: MLCL (1-16:0, 2-16:1, 4-16:1):PC (1-18:0, 2-16:1) acyltransferase, mitochondrial membrane (reversible) | cardiolipin (1-16:0, 2-16:1, 3-16:1, 4-16:1) + 1-acylglycerophosphocholine (18:0) -> monolysocardiolipin (1-16:0, 2-16:1, 4-16:1) + phosphatidylcholine (1-18:0, 2-16:1) | mitochondrial membrane | 2.3.1.23 | I2H1E2_TETBL or I2H1S6_TETBL | -
r_2719: MLCL (1-16:0, 2-16:1, 4-16:1):PC (1-18:1, 2-16:1) acyltransferase, mitochondrial membrane | monolysocardiolipin (1-16:0, 2-16:1, 4-16:1) + phosphatidylcholine (1-18:1, 2-16:1) -> cardiolipin (1-16:0, 2-16:1, 3-16:1, 4-16:1) + 1-acylglycerophosphocholine (18:1) | mitochondrial membrane | 2.3.1.23 | I2H1E2_TETBL or I2H1S6_TETBL | -
r_2719_REV: MLCL (1-16:0, 2-16:1, 4-16:1):PC (1-18:1, 2-16:1) acyltransferase, mitochondrial membrane (reversible) | cardiolipin (1-16:0, 2-16:1, 3-16:1, 4-16:1) + 1-acylglycerophosphocholine (18:1) -> monolysocardiolipin (1-16:0, 2-16:1, 4-16:1) + phosphatidylcholine (1-18:1, 2-16:1) | mitochondrial membrane | 2.3.1.23 | I2H1E2_TETBL or I2H1S6_TETBL | -
r_2720: MLCL (1-16:0, 2-16:1, 4-16:1):PC (1-16:0, 2-18:1) acyltransferase, mitochondrial membrane | monolysocardiolipin (1-16:0, 2-16:1, 4-16:1) + phosphatidylcholine (1-16:0, 2-18:1) -> cardiolipin (1-16:0, 2-16:1, 3-18:1, 4-16:1) + 1-acylglycerophosphocholine (16:0) | mitochondrial membrane | 2.3.1.23 | I2H1E2_TETBL or I2H1S6_TETBL | -
r_2721_REV: MLCL (1-16:0, 2-16:1, 4-16:1):PC (1-16:1, 2-18:1) acyltransferase, mitochondrial membrane (reversible) | cardiolipin (1-16:0, 2-16:1, 3-18:1, 4-16:1) + 1-acylglycerophosphocholine (16:1) -> monolysocardiolipin (1-16:0, 2-16:1, 4-16:1) + phosphatidylcholine (1-16:1, 2-18:1) | mitochondrial membrane | 2.3.1.23 | I2H1E2_TETBL or I2H1S6_TETBL | -
r_2721: MLCL (1-16:0, 2-16:1, 4-16:1):PC (1-16:1, 2-18:1) acyltransferase, mitochondrial membrane | monolysocardiolipin (1-16:0, 2-16:1, 4-16:1) + phosphatidylcholine (1-16:1, 2-18:1) -> cardiolipin (1-16:0, 2-16:1, 3-18:1, 4-16:1) + 1-acylglycerophosphocholine (16:1) | mitochondrial membrane | 2.3.1.23 | I2H1E2_TETBL or I2H1S6_TETBL | -
r_2722_REV: MLCL (1-16:0, 2-16:1, 4-16:1):PC (1-18:0, 2-18:1) acyltransferase, mitochondrial membrane (reversible) | cardiolipin (1-16:0, 2-16:1, 3-18:1, 4-16:1) + 1-acylglycerophosphocholine (18:0) -> monolysocardiolipin (1-16:0, 2-16:1, 4-16:1) + phosphatidylcholine (1-18:0, 2-18:1) | mitochondrial membrane | 2.3.1.23 | I2H1E2_TETBL or I2H1S6_TETBL | -
r_2723: MLCL (1-16:0, 2-16:1, 4-16:1):PC (1-18:1, 2-18:1) acyltransferase, mitochondrial membrane | monolysocardiolipin (1-16:0, 2-16:1, 4-16:1) + phosphatidylcholine (1-18:1, 2-18:1) -> cardiolipin (1-16:0, 2-16:1, 3-18:1, 4-16:1) + 1-acylglycerophosphocholine (18:1) | mitochondrial membrane | 2.3.1.23 | I2H1E2_TETBL or I2H1S6_TETBL | -
r_2723_REV: MLCL (1-16:0, 2-16:1, 4-16:1):PC (1-18:1, 2-18:1) acyltransferase, mitochondrial membrane (reversible) | cardiolipin (1-16:0, 2-16:1, 3-18:1, 4-16:1) + 1-acylglycerophosphocholine (18:1) -> monolysocardiolipin (1-16:0, 2-16:1, 4-16:1) + phosphatidylcholine (1-18:1, 2-18:1) | mitochondrial membrane | 2.3.1.23 | I2H1E2_TETBL or I2H1S6_TETBL | -
r_2707: MLCL (2-18:1, 3-16:0, 4-18:1):PC (1-18:1, 2-18:1) acyltransferase, mitochondrial membrane | monolysocardiolipin (2-18:1, 3-16:0, 4-18:1) + phosphatidylcholine (1-18:1, 2-18:1) -> 1-acylglycerophosphocholine (18:1) + cardiolipin (1-18:1, 2-18:1, 3-16:0, 4-18:1) | mitochondrial membrane | 2.3.1.23 | I2H1E2_TETBL or I2H1S6_TETBL | -
r_2699_REV: MLCL (2-18:1, 3-18:1, 4-16:1):PC (1-18:1, 2-18:1) acyltransferase, mitochondrial membrane (reversible) | 1-acylglycerophosphocholine (18:1) + cardiolipin (1-18:1, 2-18:1, 3-18:1, 4-16:1) -> monolysocardiolipin (2-18:1, 3-18:1, 4-16:1) + phosphatidylcholine (1-18:1, 2-18:1) | mitochondrial membrane | 2.3.1.23 | I2H1E2_TETBL or I2H1S6_TETBL | -
r_2715: MLCL (2-18:1, 3-16:1, 4-18:1):PC (1-18:1, 2-18:1) acyltransferase, mitochondrial membrane | monolysocardiolipin (2-18:1, 3-16:1, 4-18:1) + phosphatidylcholine (1-18:1, 2-18:1) -> 1-acylglycerophosphocholine (18:1) + cardiolipin (1-18:1, 2-18:1, 3-16:1, 4-18:1) | mitochondrial membrane | 2.3.1.23 | I2H1E2_TETBL or I2H1S6_TETBL | -
r_2707_REV: MLCL (2-18:1, 3-16:0, 4-18:1):PC (1-18:1, 2-18:1) acyltransferase, mitochondrial membrane (reversible) | 1-acylglycerophosphocholine (18:1) + cardiolipin (1-18:1, 2-18:1, 3-16:0, 4-18:1) -> monolysocardiolipin (2-18:1, 3-16:0, 4-18:1) + phosphatidylcholine (1-18:1, 2-18:1) | mitochondrial membrane | 2.3.1.23 | I2H1E2_TETBL or I2H1S6_TETBL | -
r_2731: MLCL (1-16:0, 2-16:1, 4-18:1):PC (1-18:1, 2-18:1) acyltransferase, mitochondrial membrane | monolysocardiolipin (1-16:0, 2-16:1, 4-18:1) + phosphatidylcholine (1-18:1, 2-18:1) -> 1-acylglycerophosphocholine (18:1) + cardiolipin (1-16:0, 2-16:1, 3-18:1, 4-18:1) | mitochondrial membrane | 2.3.1.23 | I2H1E2_TETBL or I2H1S6_TETBL | -
r_2715_REV: MLCL (2-18:1, 3-16:1, 4-18:1):PC (1-18:1, 2-18:1) acyltransferase, mitochondrial membrane (reversible) | 1-acylglycerophosphocholine (18:1) + cardiolipin (1-18:1, 2-18:1, 3-16:1, 4-18:1) -> monolysocardiolipin (2-18:1, 3-16:1, 4-18:1) + phosphatidylcholine (1-18:1, 2-18:1) | mitochondrial membrane | 2.3.1.23 | I2H1E2_TETBL or I2H1S6_TETBL | -
r_2712: MLCL (2-18:1, 3-16:1, 4-18:1):PC (1-16:0, 2-18:1) acyltransferase, mitochondrial membrane | monolysocardiolipin (2-18:1, 3-16:1, 4-18:1) + phosphatidylcholine (1-16:0, 2-18:1) -> 1-acylglycerophosphocholine (16:0) + cardiolipin (1-18:1, 2-18:1, 3-16:1, 4-18:1) | mitochondrial membrane | 2.3.1.23 | I2H1E2_TETBL or I2H1S6_TETBL | -
r_2712_REV: MLCL (2-18:1, 3-16:1, 4-18:1):PC (1-16:0, 2-18:1) acyltransferase, mitochondrial membrane (reversible) | 1-acylglycerophosphocholine (16:0) + cardiolipin (1-18:1, 2-18:1, 3-16:1, 4-18:1) -> monolysocardiolipin (2-18:1, 3-16:1, 4-18:1) + phosphatidylcholine (1-16:0, 2-18:1) | mitochondrial membrane | 2.3.1.23 | I2H1E2_TETBL or I2H1S6_TETBL | -
r_2713: MLCL (2-18:1, 3-16:1, 4-18:1):PC (1-16:1, 2-18:1) acyltransferase, mitochondrial membrane | monolysocardiolipin (2-18:1, 3-16:1, 4-18:1) + phosphatidylcholine (1-16:1, 2-18:1) -> 1-acylglycerophosphocholine (16:1) + cardiolipin (1-18:1, 2-18:1, 3-16:1, 4-18:1) | mitochondrial membrane | 2.3.1.23 | I2H1E2_TETBL or I2H1S6_TETBL | -
r_2713_REV: MLCL (2-18:1, 3-16:1, 4-18:1):PC (1-16:1, 2-18:1) acyltransferase, mitochondrial membrane (reversible) | 1-acylglycerophosphocholine (16:1) + cardiolipin (1-18:1, 2-18:1, 3-16:1, 4-18:1) -> monolysocardiolipin (2-18:1, 3-16:1, 4-18:1) + phosphatidylcholine (1-16:1, 2-18:1) | mitochondrial membrane | 2.3.1.23 | I2H1E2_TETBL or I2H1S6_TETBL | -
r_2729: MLCL (1-16:0, 2-16:1, 4-18:1):PC (1-16:1, 2-18:1) acyltransferase, mitochondrial membrane | monolysocardiolipin (1-16:0, 2-16:1, 4-18:1) + phosphatidylcholine (1-16:1, 2-18:1) -> 1-acylglycerophosphocholine (16:1) + cardiolipin (1-16:0, 2-16:1, 3-18:1, 4-18:1) | mitochondrial membrane | 2.3.1.23 | I2H1E2_TETBL or I2H1S6_TETBL | -
r_2725_REV: MLCL (1-16:0, 2-16:1, 4-18:1):PC (1-16:1, 2-16:1) acyltransferase, mitochondrial membrane (reversible) | cardiolipin (1-16:0, 2-16:1, 3-16:1, 4-18:1) + 1-acylglycerophosphocholine (16:1) -> monolysocardiolipin (1-16:0, 2-16:1, 4-18:1) + phosphatidylcholine (1-16:1, 2-16:1) | mitochondrial membrane | 2.3.1.23 | I2H1E2_TETBL or I2H1S6_TETBL | -
r_2724: MLCL (1-16:0, 2-16:1, 4-18:1):PC (1-16:0, 2-16:1) acyltransferase, mitochondrial membrane | monolysocardiolipin (1-16:0, 2-16:1, 4-18:1) + phosphatidylcholine (1-16:0, 2-16:1) -> cardiolipin (1-16:0, 2-16:1, 3-16:1, 4-18:1) + 1-acylglycerophosphocholine (16:0) | mitochondrial membrane | 2.3.1.23 | I2H1E2_TETBL or I2H1S6_TETBL | -
r_2589: CL (1-16:0, 2-16:1, 3-16:1, 4-18:1) phospholipase (1-position), mitochondrial membrane | H2O + cardiolipin (1-16:0, 2-16:1, 3-16:1, 4-18:1) -> H+ + palmitate + monolysocardiolipin (2-16:1, 3-16:1, 4-18:1) | mitochondrial membrane | 3.5.1.- | I2H681_TETBL | -
r_2724_REV: MLCL (1-16:0, 2-16:1, 4-18:1):PC (1-16:0, 2-16:1) acyltransferase, mitochondrial membrane (reversible) | cardiolipin (1-16:0, 2-16:1, 3-16:1, 4-18:1) + 1-acylglycerophosphocholine (16:0) -> monolysocardiolipin (1-16:0, 2-16:1, 4-18:1) + phosphatidylcholine (1-16:0, 2-16:1) | mitochondrial membrane | 2.3.1.23 | I2H1E2_TETBL or I2H1S6_TETBL | -
r_2725: MLCL (1-16:0, 2-16:1, 4-18:1):PC (1-16:1, 2-16:1) acyltransferase, mitochondrial membrane | monolysocardiolipin (1-16:0, 2-16:1, 4-18:1) + phosphatidylcholine (1-16:1, 2-16:1) -> cardiolipin (1-16:0, 2-16:1, 3-16:1, 4-18:1) + 1-acylglycerophosphocholine (16:1) | mitochondrial membrane | 2.3.1.23 | I2H1E2_TETBL or I2H1S6_TETBL | -
r_2726_REV: MLCL (1-16:0, 2-16:1, 4-18:1):PC (1-18:0, 2-16:1) acyltransferase, mitochondrial membrane (reversible) | cardiolipin (1-16:0, 2-16:1, 3-16:1, 4-18:1) + 1-acylglycerophosphocholine (18:0) -> monolysocardiolipin (1-16:0, 2-16:1, 4-18:1) + phosphatidylcholine (1-18:0, 2-16:1) | mitochondrial membrane | 2.3.1.23 | I2H1E2_TETBL or I2H1S6_TETBL | -
r_2726: MLCL (1-16:0, 2-16:1, 4-18:1):PC (1-18:0, 2-16:1) acyltransferase, mitochondrial membrane | monolysocardiolipin (1-16:0, 2-16:1, 4-18:1) + phosphatidylcholine (1-18:0, 2-16:1) -> cardiolipin (1-16:0, 2-16:1, 3-16:1, 4-18:1) + 1-acylglycerophosphocholine (18:0) | mitochondrial membrane | 2.3.1.23 | I2H1E2_TETBL or I2H1S6_TETBL | -
r_2727_REV: MLCL (1-16:0, 2-16:1, 4-18:1):PC (1-18:1, 2-16:1) acyltransferase, mitochondrial membrane (reversible) | cardiolipin (1-16:0, 2-16:1, 3-16:1, 4-18:1) + 1-acylglycerophosphocholine (18:1) -> monolysocardiolipin (1-16:0, 2-16:1, 4-18:1) + phosphatidylcholine (1-18:1, 2-16:1) | mitochondrial membrane | 2.3.1.23 | I2H1E2_TETBL or I2H1S6_TETBL | -
r_2727: MLCL (1-16:0, 2-16:1, 4-18:1):PC (1-18:1, 2-16:1) acyltransferase, mitochondrial membrane | monolysocardiolipin (1-16:0, 2-16:1, 4-18:1) + phosphatidylcholine (1-18:1, 2-16:1) -> cardiolipin (1-16:0, 2-16:1, 3-16:1, 4-18:1) + 1-acylglycerophosphocholine (18:1) | mitochondrial membrane | 2.3.1.23 | I2H1E2_TETBL or I2H1S6_TETBL | -
r_2731_REV: MLCL (1-16:0, 2-16:1, 4-18:1):PC (1-18:1, 2-18:1) acyltransferase, mitochondrial membrane (reversible) | 1-acylglycerophosphocholine (18:1) + cardiolipin (1-16:0, 2-16:1, 3-18:1, 4-18:1) -> monolysocardiolipin (1-16:0, 2-16:1, 4-18:1) + phosphatidylcholine (1-18:1, 2-18:1) | mitochondrial membrane | 2.3.1.23 | I2H1E2_TETBL or I2H1S6_TETBL | -
r_2728: MLCL (1-16:0, 2-16:1, 4-18:1):PC (1-16:0, 2-18:1) acyltransferase, mitochondrial membrane | monolysocardiolipin (1-16:0, 2-16:1, 4-18:1) + phosphatidylcholine (1-16:0, 2-18:1) -> 1-acylglycerophosphocholine (16:0) + cardiolipin (1-16:0, 2-16:1, 3-18:1, 4-18:1) | mitochondrial membrane | 2.3.1.23 | I2H1E2_TETBL or I2H1S6_TETBL | -
r_2728_REV: MLCL (1-16:0, 2-16:1, 4-18:1):PC (1-16:0, 2-18:1) acyltransferase, mitochondrial membrane (reversible) | 1-acylglycerophosphocholine (16:0) + cardiolipin (1-16:0, 2-16:1, 3-18:1, 4-18:1) -> monolysocardiolipin (1-16:0, 2-16:1, 4-18:1) + phosphatidylcholine (1-16:0, 2-18:1) | mitochondrial membrane | 2.3.1.23 | I2H1E2_TETBL or I2H1S6_TETBL | -
r_2730: MLCL (1-16:0, 2-16:1, 4-18:1):PC (1-18:0, 2-18:1) acyltransferase, mitochondrial membrane | monolysocardiolipin (1-16:0, 2-16:1, 4-18:1) + phosphatidylcholine (1-18:0, 2-18:1) -> 1-acylglycerophosphocholine (18:0) + cardiolipin (1-16:0, 2-16:1, 3-18:1, 4-18:1) | mitochondrial membrane | 2.3.1.23 | I2H1E2_TETBL or I2H1S6_TETBL | -
r_2706_REV: MLCL (2-18:1, 3-16:0, 4-18:1):PC (1-18:0, 2-18:1) acyltransferase, mitochondrial membrane (reversible) | 1-acylglycerophosphocholine (18:0) + cardiolipin (1-18:1, 2-18:1, 3-16:0, 4-18:1) -> monolysocardiolipin (2-18:1, 3-16:0, 4-18:1) + phosphatidylcholine (1-18:0, 2-18:1) | mitochondrial membrane | 2.3.1.23 | I2H1E2_TETBL or I2H1S6_TETBL | -
r_2746: MLCL (1-16:1, 2-16:1, 4-18:1):PC (1-18:0, 2-18:1) acyltransferase, mitochondrial membrane | monolysocardiolipin (1-16:1, 2-16:1, 4-18:1) + phosphatidylcholine (1-18:0, 2-18:1) -> 1-acylglycerophosphocholine (18:0) + cardiolipin (1-16:1, 2-16:1, 3-18:1, 4-18:1) | mitochondrial membrane | 2.3.1.23 | I2H1E2_TETBL or I2H1S6_TETBL | -
r_2714_REV: MLCL (2-18:1, 3-16:1, 4-18:1):PC (1-18:0, 2-18:1) acyltransferase, mitochondrial membrane (reversible) | 1-acylglycerophosphocholine (18:0) + cardiolipin (1-18:1, 2-18:1, 3-16:1, 4-18:1) -> monolysocardiolipin (2-18:1, 3-16:1, 4-18:1) + phosphatidylcholine (1-18:0, 2-18:1) | mitochondrial membrane | 2.3.1.23 | I2H1E2_TETBL or I2H1S6_TETBL | -
r_2754: MLCL (1-18:0, 2-16:1, 4-16:1):PC (1-18:0, 2-18:1) acyltransferase, mitochondrial membrane | monolysocardiolipin (1-18:0, 2-16:1, 4-16:1) + phosphatidylcholine (1-18:0, 2-18:1) -> cardiolipin (1-18:0, 2-16:1, 3-18:1, 4-16:1) + 1-acylglycerophosphocholine (18:0) | mitochondrial membrane | 2.3.1.23 | I2H1E2_TETBL or I2H1S6_TETBL | -
r_2593: CL (1-18:0, 2-16:1, 3-18:1, 4-16:1) phospholipase (1-position), mitochondrial membrane | H2O + cardiolipin (1-18:0, 2-16:1, 3-18:1, 4-16:1) -> H+ + monolysocardiolipin (2-16:1, 3-18:1, 4-16:1) + stearate | mitochondrial membrane | 3.5.1.- | I2H681_TETBL | -
r_2752_REV: MLCL (1-18:0, 2-16:1, 4-16:1):PC (1-16:0, 2-18:1) acyltransferase, mitochondrial membrane (reversible) | cardiolipin (1-18:0, 2-16:1, 3-18:1, 4-16:1) + 1-acylglycerophosphocholine (16:0) -> monolysocardiolipin (1-18:0, 2-16:1, 4-16:1) + phosphatidylcholine (1-16:0, 2-18:1) | mitochondrial membrane | 2.3.1.23 | I2H1E2_TETBL or I2H1S6_TETBL | -
r_2748: MLCL (1-18:0, 2-16:1, 4-16:1):PC (1-16:0, 2-16:1) acyltransferase, mitochondrial membrane | monolysocardiolipin (1-18:0, 2-16:1, 4-16:1) + phosphatidylcholine (1-16:0, 2-16:1) -> cardiolipin (1-18:0, 2-16:1, 3-16:1, 4-16:1) + 1-acylglycerophosphocholine (16:0) | mitochondrial membrane | 2.3.1.23 | I2H1E2_TETBL or I2H1S6_TETBL | -
r_2591: CL (1-18:0, 2-16:1, 3-16:1, 4-16:1) phospholipase (1-position), mitochondrial membrane | H2O + cardiolipin (1-18:0, 2-16:1, 3-16:1, 4-16:1) -> H+ + monolysocardiolipin (2-16:1, 3-16:1, 4-16:1) + stearate | mitochondrial membrane | 3.5.1.- | I2H681_TETBL | -
r_2748_REV: MLCL (1-18:0, 2-16:1, 4-16:1):PC (1-16:0, 2-16:1) acyltransferase, mitochondrial membrane (reversible) | cardiolipin (1-18:0, 2-16:1, 3-16:1, 4-16:1) + 1-acylglycerophosphocholine (16:0) -> monolysocardiolipin (1-18:0, 2-16:1, 4-16:1) + phosphatidylcholine (1-16:0, 2-16:1) | mitochondrial membrane | 2.3.1.23 | I2H1E2_TETBL or I2H1S6_TETBL | -
r_2749: MLCL (1-18:0, 2-16:1, 4-16:1):PC (1-16:1, 2-16:1) acyltransferase, mitochondrial membrane | monolysocardiolipin (1-18:0, 2-16:1, 4-16:1) + phosphatidylcholine (1-16:1, 2-16:1) -> cardiolipin (1-18:0, 2-16:1, 3-16:1, 4-16:1) + 1-acylglycerophosphocholine (16:1) | mitochondrial membrane | 2.3.1.23 | I2H1E2_TETBL or I2H1S6_TETBL | -
r_2749_REV: MLCL (1-18:0, 2-16:1, 4-16:1):PC (1-16:1, 2-16:1) acyltransferase, mitochondrial membrane (reversible) | cardiolipin (1-18:0, 2-16:1, 3-16:1, 4-16:1) + 1-acylglycerophosphocholine (16:1) -> monolysocardiolipin (1-18:0, 2-16:1, 4-16:1) + phosphatidylcholine (1-16:1, 2-16:1) | mitochondrial membrane | 2.3.1.23 | I2H1E2_TETBL or I2H1S6_TETBL | -
r_2750: MLCL (1-18:0, 2-16:1, 4-16:1):PC (1-18:0, 2-16:1) acyltransferase, mitochondrial membrane | monolysocardiolipin (1-18:0, 2-16:1, 4-16:1) + phosphatidylcholine (1-18:0, 2-16:1) -> cardiolipin (1-18:0, 2-16:1, 3-16:1, 4-16:1) + 1-acylglycerophosphocholine (18:0) | mitochondrial membrane | 2.3.1.23 | I2H1E2_TETBL or I2H1S6_TETBL | -
r_2750_REV: MLCL (1-18:0, 2-16:1, 4-16:1):PC (1-18:0, 2-16:1) acyltransferase, mitochondrial membrane (reversible) | cardiolipin (1-18:0, 2-16:1, 3-16:1, 4-16:1) + 1-acylglycerophosphocholine (18:0) -> monolysocardiolipin (1-18:0, 2-16:1, 4-16:1) + phosphatidylcholine (1-18:0, 2-16:1) | mitochondrial membrane | 2.3.1.23 | I2H1E2_TETBL or I2H1S6_TETBL | -
r_2751: MLCL (1-18:0, 2-16:1, 4-16:1):PC (1-18:1, 2-16:1) acyltransferase, mitochondrial membrane | monolysocardiolipin (1-18:0, 2-16:1, 4-16:1) + phosphatidylcholine (1-18:1, 2-16:1) -> cardiolipin (1-18:0, 2-16:1, 3-16:1, 4-16:1) + 1-acylglycerophosphocholine (18:1) | mitochondrial membrane | 2.3.1.23 | I2H1E2_TETBL or I2H1S6_TETBL | -
r_2751_REV: MLCL (1-18:0, 2-16:1, 4-16:1):PC (1-18:1, 2-16:1) acyltransferase, mitochondrial membrane (reversible) | cardiolipin (1-18:0, 2-16:1, 3-16:1, 4-16:1) + 1-acylglycerophosphocholine (18:1) -> monolysocardiolipin (1-18:0, 2-16:1, 4-16:1) + phosphatidylcholine (1-18:1, 2-16:1) | mitochondrial membrane | 2.3.1.23 | I2H1E2_TETBL or I2H1S6_TETBL | -
r_2752: MLCL (1-18:0, 2-16:1, 4-16:1):PC (1-16:0, 2-18:1) acyltransferase, mitochondrial membrane | monolysocardiolipin (1-18:0, 2-16:1, 4-16:1) + phosphatidylcholine (1-16:0, 2-18:1) -> cardiolipin (1-18:0, 2-16:1, 3-18:1, 4-16:1) + 1-acylglycerophosphocholine (16:0) | mitochondrial membrane | 2.3.1.23 | I2H1E2_TETBL or I2H1S6_TETBL | -
r_2753_REV: MLCL (1-18:0, 2-16:1, 4-16:1):PC (1-16:1, 2-18:1) acyltransferase, mitochondrial membrane (reversible) | cardiolipin (1-18:0, 2-16:1, 3-18:1, 4-16:1) + 1-acylglycerophosphocholine (16:1) -> monolysocardiolipin (1-18:0, 2-16:1, 4-16:1) + phosphatidylcholine (1-16:1, 2-18:1) | mitochondrial membrane | 2.3.1.23 | I2H1E2_TETBL or I2H1S6_TETBL | -
r_2753: MLCL (1-18:0, 2-16:1, 4-16:1):PC (1-16:1, 2-18:1) acyltransferase, mitochondrial membrane | monolysocardiolipin (1-18:0, 2-16:1, 4-16:1) + phosphatidylcholine (1-16:1, 2-18:1) -> cardiolipin (1-18:0, 2-16:1, 3-18:1, 4-16:1) + 1-acylglycerophosphocholine (16:1) | mitochondrial membrane | 2.3.1.23 | I2H1E2_TETBL or I2H1S6_TETBL | -
r_2754_REV: MLCL (1-18:0, 2-16:1, 4-16:1):PC (1-18:0, 2-18:1) acyltransferase, mitochondrial membrane (reversible) | cardiolipin (1-18:0, 2-16:1, 3-18:1, 4-16:1) + 1-acylglycerophosphocholine (18:0) -> monolysocardiolipin (1-18:0, 2-16:1, 4-16:1) + phosphatidylcholine (1-18:0, 2-18:1) | mitochondrial membrane | 2.3.1.23 | I2H1E2_TETBL or I2H1S6_TETBL | -
r_2755: MLCL (1-18:0, 2-16:1, 4-16:1):PC (1-18:1, 2-18:1) acyltransferase, mitochondrial membrane | monolysocardiolipin (1-18:0, 2-16:1, 4-16:1) + phosphatidylcholine (1-18:1, 2-18:1) -> cardiolipin (1-18:0, 2-16:1, 3-18:1, 4-16:1) + 1-acylglycerophosphocholine (18:1) | mitochondrial membrane | 2.3.1.23 | I2H1E2_TETBL or I2H1S6_TETBL | -
r_2755_REV: MLCL (1-18:0, 2-16:1, 4-16:1):PC (1-18:1, 2-18:1) acyltransferase, mitochondrial membrane (reversible) | cardiolipin (1-18:0, 2-16:1, 3-18:1, 4-16:1) + 1-acylglycerophosphocholine (18:1) -> monolysocardiolipin (1-18:0, 2-16:1, 4-16:1) + phosphatidylcholine (1-18:1, 2-18:1) | mitochondrial membrane | 2.3.1.23 | I2H1E2_TETBL or I2H1S6_TETBL | -
r_2747: MLCL (1-16:1, 2-16:1, 4-18:1):PC (1-18:1, 2-18:1) acyltransferase, mitochondrial membrane | monolysocardiolipin (1-16:1, 2-16:1, 4-18:1) + phosphatidylcholine (1-18:1, 2-18:1) -> 1-acylglycerophosphocholine (18:1) + cardiolipin (1-16:1, 2-16:1, 3-18:1, 4-18:1) | mitochondrial membrane | 2.3.1.23 | I2H1E2_TETBL or I2H1S6_TETBL | -
r_2747_REV: MLCL (1-16:1, 2-16:1, 4-18:1):PC (1-18:1, 2-18:1) acyltransferase, mitochondrial membrane (reversible) | 1-acylglycerophosphocholine (18:1) + cardiolipin (1-16:1, 2-16:1, 3-18:1, 4-18:1) -> monolysocardiolipin (1-16:1, 2-16:1, 4-18:1) + phosphatidylcholine (1-18:1, 2-18:1) | mitochondrial membrane | 2.3.1.23 | I2H1E2_TETBL or I2H1S6_TETBL | -
r_2745: MLCL (1-16:1, 2-16:1, 4-18:1):PC (1-16:1, 2-18:1) acyltransferase, mitochondrial membrane | monolysocardiolipin (1-16:1, 2-16:1, 4-18:1) + phosphatidylcholine (1-16:1, 2-18:1) -> 1-acylglycerophosphocholine (16:1) + cardiolipin (1-16:1, 2-16:1, 3-18:1, 4-18:1) | mitochondrial membrane | 2.3.1.23 | I2H1E2_TETBL or I2H1S6_TETBL | -
r_2729_REV: MLCL (1-16:0, 2-16:1, 4-18:1):PC (1-16:1, 2-18:1) acyltransferase, mitochondrial membrane (reversible) | 1-acylglycerophosphocholine (16:1) + cardiolipin (1-16:0, 2-16:1, 3-18:1, 4-18:1) -> monolysocardiolipin (1-16:0, 2-16:1, 4-18:1) + phosphatidylcholine (1-16:1, 2-18:1) | mitochondrial membrane | 2.3.1.23 | I2H1E2_TETBL or I2H1S6_TETBL | -
r_2761: MLCL (1-18:0, 2-16:1, 4-18:1):PC (1-16:1, 2-18:1) acyltransferase, mitochondrial membrane | monolysocardiolipin (1-18:0, 2-16:1, 4-18:1) + phosphatidylcholine (1-16:1, 2-18:1) -> 1-acylglycerophosphocholine (16:1) + cardiolipin (1-18:0, 2-16:1, 3-18:1, 4-18:1) | mitochondrial membrane | 2.3.1.23 | I2H1E2_TETBL or I2H1S6_TETBL | -
r_2745_REV: MLCL (1-16:1, 2-16:1, 4-18:1):PC (1-16:1, 2-18:1) acyltransferase, mitochondrial membrane (reversible) | 1-acylglycerophosphocholine (16:1) + cardiolipin (1-16:1, 2-16:1, 3-18:1, 4-18:1) -> monolysocardiolipin (1-16:1, 2-16:1, 4-18:1) + phosphatidylcholine (1-16:1, 2-18:1) | mitochondrial membrane | 2.3.1.23 | I2H1E2_TETBL or I2H1S6_TETBL | -
r_2777: MLCL (1-18:1, 2-16:1, 4-18:1):PC (1-16:1, 2-18:1) acyltransferase, mitochondrial membrane | monolysocardiolipin (1-18:1, 2-16:1, 4-18:1) + phosphatidylcholine (1-16:1, 2-18:1) -> 1-acylglycerophosphocholine (16:1) + cardiolipin (1-18:1, 2-16:1, 3-18:1, 4-18:1) | mitochondrial membrane | 2.3.1.23 | I2H1E2_TETBL or I2H1S6_TETBL | -
r_2757_REV: MLCL (1-18:0, 2-16:1, 4-18:1):PC (1-16:1, 2-16:1) acyltransferase, mitochondrial membrane (reversible) | cardiolipin (1-18:0, 2-16:1, 3-16:1, 4-18:1) + 1-acylglycerophosphocholine (16:1) -> monolysocardiolipin (1-18:0, 2-16:1, 4-18:1) + phosphatidylcholine (1-16:1, 2-16:1) | mitochondrial membrane | 2.3.1.23 | I2H1E2_TETBL or I2H1S6_TETBL | -
r_2756: MLCL (1-18:0, 2-16:1, 4-18:1):PC (1-16:0, 2-16:1) acyltransferase, mitochondrial membrane | monolysocardiolipin (1-18:0, 2-16:1, 4-18:1) + phosphatidylcholine (1-16:0, 2-16:1) -> cardiolipin (1-18:0, 2-16:1, 3-16:1, 4-18:1) + 1-acylglycerophosphocholine (16:0) | mitochondrial membrane | 2.3.1.23 | I2H1E2_TETBL or I2H1S6_TETBL | -
r_2595: CL (1-18:0, 2-16:1, 3-16:1, 4-18:1) phospholipase (1-position), mitochondrial membrane | H2O + cardiolipin (1-18:0, 2-16:1, 3-16:1, 4-18:1) -> H+ + monolysocardiolipin (2-16:1, 3-16:1, 4-18:1) + stearate | mitochondrial membrane | 3.5.1.- | I2H681_TETBL | -
r_2756_REV: MLCL (1-18:0, 2-16:1, 4-18:1):PC (1-16:0, 2-16:1) acyltransferase, mitochondrial membrane (reversible) | cardiolipin (1-18:0, 2-16:1, 3-16:1, 4-18:1) + 1-acylglycerophosphocholine (16:0) -> monolysocardiolipin (1-18:0, 2-16:1, 4-18:1) + phosphatidylcholine (1-16:0, 2-16:1) | mitochondrial membrane | 2.3.1.23 | I2H1E2_TETBL or I2H1S6_TETBL | -
r_2757: MLCL (1-18:0, 2-16:1, 4-18:1):PC (1-16:1, 2-16:1) acyltransferase, mitochondrial membrane | monolysocardiolipin (1-18:0, 2-16:1, 4-18:1) + phosphatidylcholine (1-16:1, 2-16:1) -> cardiolipin (1-18:0, 2-16:1, 3-16:1, 4-18:1) + 1-acylglycerophosphocholine (16:1) | mitochondrial membrane | 2.3.1.23 | I2H1E2_TETBL or I2H1S6_TETBL | -
r_2758_REV: MLCL (1-18:0, 2-16:1, 4-18:1):PC (1-18:0, 2-16:1) acyltransferase, mitochondrial membrane (reversible) | cardiolipin (1-18:0, 2-16:1, 3-16:1, 4-18:1) + 1-acylglycerophosphocholine (18:0) -> monolysocardiolipin (1-18:0, 2-16:1, 4-18:1) + phosphatidylcholine (1-18:0, 2-16:1) | mitochondrial membrane | 2.3.1.23 | I2H1E2_TETBL or I2H1S6_TETBL | -
r_2758: MLCL (1-18:0, 2-16:1, 4-18:1):PC (1-18:0, 2-16:1) acyltransferase, mitochondrial membrane | monolysocardiolipin (1-18:0, 2-16:1, 4-18:1) + phosphatidylcholine (1-18:0, 2-16:1) -> cardiolipin (1-18:0, 2-16:1, 3-16:1, 4-18:1) + 1-acylglycerophosphocholine (18:0) | mitochondrial membrane | 2.3.1.23 | I2H1E2_TETBL or I2H1S6_TETBL | -
r_2759_REV: MLCL (1-18:0, 2-16:1, 4-18:1):PC (1-18:1, 2-16:1) acyltransferase, mitochondrial membrane (reversible) | cardiolipin (1-18:0, 2-16:1, 3-16:1, 4-18:1) + 1-acylglycerophosphocholine (18:1) -> monolysocardiolipin (1-18:0, 2-16:1, 4-18:1) + phosphatidylcholine (1-18:1, 2-16:1) | mitochondrial membrane | 2.3.1.23 | I2H1E2_TETBL or I2H1S6_TETBL | -
r_2759: MLCL (1-18:0, 2-16:1, 4-18:1):PC (1-18:1, 2-16:1) acyltransferase, mitochondrial membrane | monolysocardiolipin (1-18:0, 2-16:1, 4-18:1) + phosphatidylcholine (1-18:1, 2-16:1) -> cardiolipin (1-18:0, 2-16:1, 3-16:1, 4-18:1) + 1-acylglycerophosphocholine (18:1) | mitochondrial membrane | 2.3.1.23 | I2H1E2_TETBL or I2H1S6_TETBL | -
r_2763_REV: MLCL (1-18:0, 2-16:1, 4-18:1):PC (1-18:1, 2-18:1) acyltransferase, mitochondrial membrane (reversible) | 1-acylglycerophosphocholine (18:1) + cardiolipin (1-18:0, 2-16:1, 3-18:1, 4-18:1) -> monolysocardiolipin (1-18:0, 2-16:1, 4-18:1) + phosphatidylcholine (1-18:1, 2-18:1) | mitochondrial membrane | 2.3.1.23 | I2H1E2_TETBL or I2H1S6_TETBL | -
r_2760: MLCL (1-18:0, 2-16:1, 4-18:1):PC (1-16:0, 2-18:1) acyltransferase, mitochondrial membrane | monolysocardiolipin (1-18:0, 2-16:1, 4-18:1) + phosphatidylcholine (1-16:0, 2-18:1) -> 1-acylglycerophosphocholine (16:0) + cardiolipin (1-18:0, 2-16:1, 3-18:1, 4-18:1) | mitochondrial membrane | 2.3.1.23 | I2H1E2_TETBL or I2H1S6_TETBL | -
r_2744_REV: MLCL (1-16:1, 2-16:1, 4-18:1):PC (1-16:0, 2-18:1) acyltransferase, mitochondrial membrane (reversible) | 1-acylglycerophosphocholine (16:0) + cardiolipin (1-16:1, 2-16:1, 3-18:1, 4-18:1) -> monolysocardiolipin (1-16:1, 2-16:1, 4-18:1) + phosphatidylcholine (1-16:0, 2-18:1) | mitochondrial membrane | 2.3.1.23 | I2H1E2_TETBL or I2H1S6_TETBL | -
r_2784: MLCL (1-16:0, 2-18:1, 4-16:1):PC (1-16:0, 2-18:1) acyltransferase, mitochondrial membrane | monolysocardiolipin (1-16:0, 2-18:1, 4-16:1) + phosphatidylcholine (1-16:0, 2-18:1) -> cardiolipin (1-16:0, 2-18:1, 3-18:1, 4-16:1) + 1-acylglycerophosphocholine (16:0) | mitochondrial membrane | 2.3.1.23 | I2H1E2_TETBL or I2H1S6_TETBL | -
r_2599: CL (1-16:0, 2-18:1, 3-18:1, 4-16:1) phospholipase (1-position), mitochondrial membrane | H2O + cardiolipin (1-16:0, 2-18:1, 3-18:1, 4-16:1) -> H+ + palmitate + monolysocardiolipin (2-18:1, 3-18:1, 4-16:1) | mitochondrial membrane | 3.5.1.- | I2H681_TETBL | -
r_2784_REV: MLCL (1-16:0, 2-18:1, 4-16:1):PC (1-16:0, 2-18:1) acyltransferase, mitochondrial membrane (reversible) | cardiolipin (1-16:0, 2-18:1, 3-18:1, 4-16:1) + 1-acylglycerophosphocholine (16:0) -> monolysocardiolipin (1-16:0, 2-18:1, 4-16:1) + phosphatidylcholine (1-16:0, 2-18:1) | mitochondrial membrane | 2.3.1.23 | I2H1E2_TETBL or I2H1S6_TETBL | -
r_2780: MLCL (1-16:0, 2-18:1, 4-16:1):PC (1-16:0, 2-16:1) acyltransferase, mitochondrial membrane | monolysocardiolipin (1-16:0, 2-18:1, 4-16:1) + phosphatidylcholine (1-16:0, 2-16:1) -> cardiolipin (1-16:0, 2-18:1, 3-16:1, 4-16:1) + 1-acylglycerophosphocholine (16:0) | mitochondrial membrane | 2.3.1.23 | I2H1E2_TETBL or I2H1S6_TETBL | -
r_2597: CL (1-16:0, 2-18:1, 3-16:1, 4-16:1) phospholipase (1-position), mitochondrial membrane | H2O + cardiolipin (1-16:0, 2-18:1, 3-16:1, 4-16:1) -> H+ + palmitate + monolysocardiolipin (2-18:1, 3-16:1, 4-16:1) | mitochondrial membrane | 3.5.1.- | I2H681_TETBL | -
r_2780_REV: MLCL (1-16:0, 2-18:1, 4-16:1):PC (1-16:0, 2-16:1) acyltransferase, mitochondrial membrane (reversible) | cardiolipin (1-16:0, 2-18:1, 3-16:1, 4-16:1) + 1-acylglycerophosphocholine (16:0) -> monolysocardiolipin (1-16:0, 2-18:1, 4-16:1) + phosphatidylcholine (1-16:0, 2-16:1) | mitochondrial membrane | 2.3.1.23 | I2H1E2_TETBL or I2H1S6_TETBL | -
r_2781: MLCL (1-16:0, 2-18:1, 4-16:1):PC (1-16:1, 2-16:1) acyltransferase, mitochondrial membrane | monolysocardiolipin (1-16:0, 2-18:1, 4-16:1) + phosphatidylcholine (1-16:1, 2-16:1) -> cardiolipin (1-16:0, 2-18:1, 3-16:1, 4-16:1) + 1-acylglycerophosphocholine (16:1) | mitochondrial membrane | 2.3.1.23 | I2H1E2_TETBL or I2H1S6_TETBL | -
r_2781_REV: MLCL (1-16:0, 2-18:1, 4-16:1):PC (1-16:1, 2-16:1) acyltransferase, mitochondrial membrane (reversible) | cardiolipin (1-16:0, 2-18:1, 3-16:1, 4-16:1) + 1-acylglycerophosphocholine (16:1) -> monolysocardiolipin (1-16:0, 2-18:1, 4-16:1) + phosphatidylcholine (1-16:1, 2-16:1) | mitochondrial membrane | 2.3.1.23 | I2H1E2_TETBL or I2H1S6_TETBL | -
r_2782: MLCL (1-16:0, 2-18:1, 4-16:1):PC (1-18:0, 2-16:1) acyltransferase, mitochondrial membrane | monolysocardiolipin (1-16:0, 2-18:1, 4-16:1) + phosphatidylcholine (1-18:0, 2-16:1) -> cardiolipin (1-16:0, 2-18:1, 3-16:1, 4-16:1) + 1-acylglycerophosphocholine (18:0) | mitochondrial membrane | 2.3.1.23 | I2H1E2_TETBL or I2H1S6_TETBL | -
r_2782_REV: MLCL (1-16:0, 2-18:1, 4-16:1):PC (1-18:0, 2-16:1) acyltransferase, mitochondrial membrane (reversible) | cardiolipin (1-16:0, 2-18:1, 3-16:1, 4-16:1) + 1-acylglycerophosphocholine (18:0) -> monolysocardiolipin (1-16:0, 2-18:1, 4-16:1) + phosphatidylcholine (1-18:0, 2-16:1) | mitochondrial membrane | 2.3.1.23 | I2H1E2_TETBL or I2H1S6_TETBL | -
r_2783: MLCL (1-16:0, 2-18:1, 4-16:1):PC (1-18:1, 2-16:1) acyltransferase, mitochondrial membrane | monolysocardiolipin (1-16:0, 2-18:1, 4-16:1) + phosphatidylcholine (1-18:1, 2-16:1) -> cardiolipin (1-16:0, 2-18:1, 3-16:1, 4-16:1) + 1-acylglycerophosphocholine (18:1) | mitochondrial membrane | 2.3.1.23 | I2H1E2_TETBL or I2H1S6_TETBL | -
r_2783_REV: MLCL (1-16:0, 2-18:1, 4-16:1):PC (1-18:1, 2-16:1) acyltransferase, mitochondrial membrane (reversible) | cardiolipin (1-16:0, 2-18:1, 3-16:1, 4-16:1) + 1-acylglycerophosphocholine (18:1) -> monolysocardiolipin (1-16:0, 2-18:1, 4-16:1) + phosphatidylcholine (1-18:1, 2-16:1) | mitochondrial membrane | 2.3.1.23 | I2H1E2_TETBL or I2H1S6_TETBL | -
r_2785: MLCL (1-16:0, 2-18:1, 4-16:1):PC (1-16:1, 2-18:1) acyltransferase, mitochondrial membrane | monolysocardiolipin (1-16:0, 2-18:1, 4-16:1) + phosphatidylcholine (1-16:1, 2-18:1) -> cardiolipin (1-16:0, 2-18:1, 3-18:1, 4-16:1) + 1-acylglycerophosphocholine (16:1) | mitochondrial membrane | 2.3.1.23 | I2H1E2_TETBL or I2H1S6_TETBL | -
r_2785_REV: MLCL (1-16:0, 2-18:1, 4-16:1):PC (1-16:1, 2-18:1) acyltransferase, mitochondrial membrane (reversible) | cardiolipin (1-16:0, 2-18:1, 3-18:1, 4-16:1) + 1-acylglycerophosphocholine (16:1) -> monolysocardiolipin (1-16:0, 2-18:1, 4-16:1) + phosphatidylcholine (1-16:1, 2-18:1) | mitochondrial membrane | 2.3.1.23 | I2H1E2_TETBL or I2H1S6_TETBL | -
r_2786: MLCL (1-16:0, 2-18:1, 4-16:1):PC (1-18:0, 2-18:1) acyltransferase, mitochondrial membrane | monolysocardiolipin (1-16:0, 2-18:1, 4-16:1) + phosphatidylcholine (1-18:0, 2-18:1) -> cardiolipin (1-16:0, 2-18:1, 3-18:1, 4-16:1) + 1-acylglycerophosphocholine (18:0) | mitochondrial membrane | 2.3.1.23 | I2H1E2_TETBL or I2H1S6_TETBL | -
r_2786_REV: MLCL (1-16:0, 2-18:1, 4-16:1):PC (1-18:0, 2-18:1) acyltransferase, mitochondrial membrane (reversible) | cardiolipin (1-16:0, 2-18:1, 3-18:1, 4-16:1) + 1-acylglycerophosphocholine (18:0) -> monolysocardiolipin (1-16:0, 2-18:1, 4-16:1) + phosphatidylcholine (1-18:0, 2-18:1) | mitochondrial membrane | 2.3.1.23 | I2H1E2_TETBL or I2H1S6_TETBL | -
r_2787: MLCL (1-16:0, 2-18:1, 4-16:1):PC (1-18:1, 2-18:1) acyltransferase, mitochondrial membrane | monolysocardiolipin (1-16:0, 2-18:1, 4-16:1) + phosphatidylcholine (1-18:1, 2-18:1) -> cardiolipin (1-16:0, 2-18:1, 3-18:1, 4-16:1) + 1-acylglycerophosphocholine (18:1) | mitochondrial membrane | 2.3.1.23 | I2H1E2_TETBL or I2H1S6_TETBL | -
r_2787_REV: MLCL (1-16:0, 2-18:1, 4-16:1):PC (1-18:1, 2-18:1) acyltransferase, mitochondrial membrane (reversible) | cardiolipin (1-16:0, 2-18:1, 3-18:1, 4-16:1) + 1-acylglycerophosphocholine (18:1) -> monolysocardiolipin (1-16:0, 2-18:1, 4-16:1) + phosphatidylcholine (1-18:1, 2-18:1) | mitochondrial membrane | 2.3.1.23 | I2H1E2_TETBL or I2H1S6_TETBL | -
r_2763: MLCL (1-18:0, 2-16:1, 4-18:1):PC (1-18:1, 2-18:1) acyltransferase, mitochondrial membrane | monolysocardiolipin (1-18:0, 2-16:1, 4-18:1) + phosphatidylcholine (1-18:1, 2-18:1) -> 1-acylglycerophosphocholine (18:1) + cardiolipin (1-18:0, 2-16:1, 3-18:1, 4-18:1) | mitochondrial membrane | 2.3.1.23 | I2H1E2_TETBL or I2H1S6_TETBL | -
r_2779_REV: MLCL (1-18:1, 2-16:1, 4-18:1):PC (1-18:1, 2-18:1) acyltransferase, mitochondrial membrane (reversible) | 1-acylglycerophosphocholine (18:1) + cardiolipin (1-18:1, 2-16:1, 3-18:1, 4-18:1) -> monolysocardiolipin (1-18:1, 2-16:1, 4-18:1) + phosphatidylcholine (1-18:1, 2-18:1) | mitochondrial membrane | 2.3.1.23 | I2H1E2_TETBL or I2H1S6_TETBL | -
r_2778: MLCL (1-18:1, 2-16:1, 4-18:1):PC (1-18:0, 2-18:1) acyltransferase, mitochondrial membrane | monolysocardiolipin (1-18:1, 2-16:1, 4-18:1) + phosphatidylcholine (1-18:0, 2-18:1) -> 1-acylglycerophosphocholine (18:0) + cardiolipin (1-18:1, 2-16:1, 3-18:1, 4-18:1) | mitochondrial membrane | 2.3.1.23 | I2H1E2_TETBL or I2H1S6_TETBL | -
r_2730_REV: MLCL (1-16:0, 2-16:1, 4-18:1):PC (1-18:0, 2-18:1) acyltransferase, mitochondrial membrane (reversible) | 1-acylglycerophosphocholine (18:0) + cardiolipin (1-16:0, 2-16:1, 3-18:1, 4-18:1) -> monolysocardiolipin (1-16:0, 2-16:1, 4-18:1) + phosphatidylcholine (1-18:0, 2-18:1) | mitochondrial membrane | 2.3.1.23 | I2H1E2_TETBL or I2H1S6_TETBL | -
r_2762: MLCL (1-18:0, 2-16:1, 4-18:1):PC (1-18:0, 2-18:1) acyltransferase, mitochondrial membrane | monolysocardiolipin (1-18:0, 2-16:1, 4-18:1) + phosphatidylcholine (1-18:0, 2-18:1) -> 1-acylglycerophosphocholine (18:0) + cardiolipin (1-18:0, 2-16:1, 3-18:1, 4-18:1) | mitochondrial membrane | 2.3.1.23 | I2H1E2_TETBL or I2H1S6_TETBL | -